Pathway: Glycolysis / Gluconeogenesis - Dictyoglomus turgidum
KEGG pathway dtu00010
Organism: Dictyoglomus turgidum (Prokaryotes > Bacteria > Dictyoglomota > Dictyoglomus)
Projected from a reference pathway through KEGG orthologs, so not all of it need apply to this organism.
Class: Metabolism > Carbohydrate metabolism

Glycolysis is the process of converting glucose into pyruvate and generating small amounts of ATP (energy) and NADH (reducing power). It is a central pathway that produces important precursor metabolites: six-carbon compounds of glucose-6P and fructose-6P and three-carbon compounds of glycerone-P, glyceraldehyde-3P, glycerate-3P, phosphoenolpyruvate, and pyruvate. Acetyl-CoA, another important precursor metabolite, is produced by oxidative decarboxylation of pyruvate. When the enzyme genes of this pathway are examined in completely sequenced genomes, the reaction steps of three-carbon compounds from glycerone-P to pyruvate form a conserved core module, which is found in almost all organisms and which sometimes contains operon structures in bacterial genomes. Gluconeogenesis is a synthesis pathway of glucose from noncarbohydrate precursors. It is essentially a reversal of glycolysis with minor variations of alternative paths.

Glycolysis (Embden-Meyerhof pathway), glucose => pyruvate (module M00001, complete in this genome)
1. alpha-D-Glucose => alpha-D-Glucose 6-phosphate. ATP + alpha-D-Glucose <=> ADP + alpha-D-Glucose 6-phosphate (R01786, EC 2.7.1.2). Catalysed by glucokinase: Dtur_0887, Dtur_1116.
2. alpha-D-Glucose 6-phosphate <=> D-Fructose 6-phosphate (R13199, EC 5.3.1.9). Catalysed by glucose/mannose-6-phosphate isomerase: Dtur_1271.
3. D-Fructose 6-phosphate => D-Fructose 1,6-bisphosphate. ATP + D-Fructose 6-phosphate <=> ADP + D-Fructose 1,6-bisphosphate (R00756, EC 2.7.1.11). Catalysed by 6-phosphofructokinase 1: Dtur_1388; ATP-dependent phosphofructokinase / diphosphate-dependent phosphofructokinase: Dtur_1385.
4. D-Fructose 1,6-bisphosphate <=> Glycerone phosphate + D-Glyceraldehyde 3-phosphate (R01068, EC 4.1.2.13). Catalysed by fructose-bisphosphate aldolase, class II: Dtur_0035.
5. Glycerone phosphate <=> D-Glyceraldehyde 3-phosphate. D-Glyceraldehyde 3-phosphate <=> Glycerone phosphate (R01015, EC 5.3.1.1). Catalysed by triosephosphate isomerase (TIM): Dtur_1133.
6. D-Glyceraldehyde 3-phosphate <=> 3-Phospho-D-glyceroyl phosphate. D-Glyceraldehyde 3-phosphate + Orthophosphate + NAD+ <=> 3-Phospho-D-glyceroyl phosphate + NADH + H+ (R01061, EC 1.2.1.12). Catalysed by glyceraldehyde 3-phosphate dehydrogenase (phosphorylating): Dtur_1562.
7. 3-Phospho-D-glyceroyl phosphate <=> 3-Phospho-D-glycerate. ATP + 3-Phospho-D-glycerate <=> ADP + 3-Phospho-D-glyceroyl phosphate (R01512, EC 2.7.2.3). Catalysed by phosphoglycerate kinase: Dtur_1131.
8. 3-Phospho-D-glycerate <=> 2-Phospho-D-glycerate. 2-Phospho-D-glycerate <=> 3-Phospho-D-glycerate (R01518, EC 5.4.2.12). Catalysed by 2,3-bisphosphoglycerate-independent phosphoglycerate mutase: Dtur_0007.
9. 2-Phospho-D-glycerate <=> Phosphoenolpyruvate. 2-Phospho-D-glycerate <=> Phosphoenolpyruvate + H2O (R00658, EC 4.2.1.11). Catalysed by enolase 1/2/3: Dtur_1424.
10. Phosphoenolpyruvate => Pyruvate. ATP + Pyruvate <=> ADP + Phosphoenolpyruvate (R00200, EC 2.7.1.40). Catalysed by pyruvate kinase: Dtur_1796.

Further reactions
Pyruvate <=> Acetyl-CoA. 2 Reduced ferredoxin + Acetyl-CoA + CO2 + 2 H+ <=> 2 Oxidized ferredoxin + Pyruvate + CoA (R01196, EC 1.2.7.1, 1.2.7.11). Catalysed by pyruvate ferredoxin oxidoreductase alpha subunit: Dtur_0262; pyruvate ferredoxin oxidoreductase beta subunit: Dtur_0263; pyruvate ferredoxin oxidoreductase delta subunit: Dtur_0261; pyruvate ferredoxin oxidoreductase gamma subunit: Dtur_0260; 2-oxoglutarate/2-oxoacid ferredoxin oxidoreductase subunit alpha: Dtur_1679; 2-oxoglutarate/2-oxoacid ferredoxin oxidoreductase subunit beta: Dtur_1678.
Enzyme N6-(dihydrolipoyl)lysine <=> Enzyme N6-(lipoyl)lysine. Enzyme N6-(dihydrolipoyl)lysine + NAD+ <=> Enzyme N6-(lipoyl)lysine + NADH + H+ (R07618, EC 1.8.1.4). Catalysed by dihydrolipoyl dehydrogenase: Dtur_0515.
beta-D-Glucose => beta-D-Glucose 6-phosphate. ATP + beta-D-Glucose <=> ADP + beta-D-Glucose 6-phosphate (R01600, EC 2.7.1.2). Catalysed by glucokinase: Dtur_0887, Dtur_1116.
alpha-D-Glucose 6-phosphate <=> beta-D-Glucose 6-phosphate (R02739, EC 5.3.1.9). Catalysed by glucose/mannose-6-phosphate isomerase: Dtur_1271.
alpha-D-Glucose 6-phosphate <=> beta-D-Fructose 6-phosphate (R02740, EC 5.3.1.9). Catalysed by glucose/mannose-6-phosphate isomerase: Dtur_1271.
D-Fructose 6-phosphate <=> D-Fructose 1,6-bisphosphate. Diphosphate + D-Fructose 6-phosphate <=> Orthophosphate + D-Fructose 1,6-bisphosphate (R00764, EC 2.7.1.90). Catalysed by ATP-dependent phosphofructokinase / diphosphate-dependent phosphofructokinase: Dtur_1385.
Pyruvate <=> Phosphoenolpyruvate. ATP + Pyruvate + Orthophosphate <=> AMP + Phosphoenolpyruvate + Diphosphate (R00206, EC 2.7.9.1). Catalysed by pyruvate, orthophosphate dikinase: Dtur_1318.
(S)-Lactate <=> Pyruvate. (S)-Lactate + NAD+ <=> Pyruvate + NADH + H+ (R00703, EC 1.1.1.27). Catalysed by L-lactate dehydrogenase: Dtur_0700.
Ethanol <=> Acetaldehyde. Ethanol + NAD+ <=> Acetaldehyde + NADH + H+ (R00754, EC 1.1.1.1). Catalysed by alcohol dehydrogenase: Dtur_0334; alcohol dehydrogenase, propanol-preferring: Dtur_0630.
D-Glucose 1-phosphate <=> alpha-D-Glucose 6-phosphate (R00959, EC 5.4.2.2). Catalysed by phosphomannomutase / phosphoglucomutase: Dtur_0067.
Salicin 6-phosphate => beta-D-Glucose 6-phosphate. Salicin 6-phosphate + H2O <=> Salicyl alcohol + beta-D-Glucose 6-phosphate (R05134, EC 3.2.1.86). Catalysed by 6-phospho-beta-glucosidase: Dtur_1677.
Arbutin 6-phosphate => beta-D-Glucose 6-phosphate. Arbutin 6-phosphate + H2O <=> Hydroquinone + beta-D-Glucose 6-phosphate (R05133, EC 3.2.1.86). Catalysed by 6-phospho-beta-glucosidase: Dtur_1677.

Compounds on the reference map, across all species
Pyruvate; Acetyl-CoA; D-Glucose; Acetate; Oxaloacetate; Thiamin diphosphate; Phosphoenolpyruvate; Acetaldehyde; D-Fructose 6-phosphate; D-Glucose 1-phosphate; Glycerone phosphate; D-Glyceraldehyde 3-phosphate; (S)-Lactate; 3-Phospho-D-glycerate; beta-D-Glucose; 3-Phospho-D-glyceroyl phosphate; alpha-D-Glucose; D-Fructose 1,6-bisphosphate; Ethanol; 2-Phospho-D-glycerate; alpha-D-Glucose 6-phosphate; 2,3-Bisphospho-D-glycerate; beta-D-Glucose 6-phosphate; Salicin; 2-(alpha-Hydroxyethyl)thiamine diphosphate; Arbutin; Arbutin 6-phosphate; Salicin 6-phosphate; Enzyme N6-(lipoyl)lysine; Enzyme N6-(dihydrolipoyl)lysine; [Dihydrolipoyllysine-residue acetyltransferase] S-acetyldihydrolipoyllysine

Modules complete in this genome
Glycolysis, core module involving three-carbon compounds (M00002)
Glycolysis (Embden-Meyerhof pathway), glucose => pyruvate (M00001)
Pyruvate oxidation, pyruvate => acetyl-CoA (M00307)

Related pathways
Citrate cycle (TCA cycle); Pentose phosphate pathway; Starch and sucrose metabolism; Pyruvate metabolism; Propanoate metabolism; Carbon fixation by Calvin cycle
